Organism: Roseicyclus mahoneyensis. Proteins placed by automatic annotation (unreviewed entries).

Sub-pathway: (R)-pantoate from 3-methyl-2-oxobutanoate
Step 2 of 2: 2-dehydropantoate 2-reductase (EC 1.1.1.169). Genes: C7455_104239 (A0A316GMG1), C7455_10296 (A0A316GN78)
  (R)-pantoate + NADP(+) = 2-dehydropantoate + NADPH + H(+) [RHEA:16233]

Pathway: (R)-pantothenate biosynthesis (cofactor biosynthesis) in Roseicyclus mahoneyensis.
